EMBL GEMs Ilumatobacter nonamiensis YM16 303: Cell Envelope Biosynthesis
Organism: Ilumatobacter nonamiensis YM16 303
113 reactions and 52 genes.
The model file names no subsystems; reactions are grouped by the subsystem or pathway that their identifiers have in BiGG, VMH, KEGG or MetaCyc, so a group may be only a fragment of its pathway.

1. 3-oxoacyl-[acyl-carrier-protein] reductase (n-C4:0), EC 1.1.1.100
   Acetoacetyl-ACP + H+ + NADPH ⇌ (3R)-3-Hydroxyacyl-[acyl-carrier protein] + NADP+  (cytosol)
   Genes: WP_040493317.1 or WP_040493390.1 or WP_040494342.1 or WP_051062950.1 or WP_083914688.1

2. 3-hydroxyacyl-[acyl-carrier-protein] dehydratase (n-C4:0), EC 4.2.1.58
   (3R)-3-Hydroxyacyl-[acyl-carrier protein] → But-2-enoyl-[acyl-carrier protein] + H2O  (cytosol)
   Genes: WP_040493092.1

3. Enoyl-[acyl-carrier-protein] reductase (NADH) (n-C4:0), EC 2.3.1.-
   But-2-enoyl-[acyl-carrier protein] + H+ + NADH → Butyryl-ACP (n-C4:0ACP) + NAD+  (cytosol)
   Genes: WP_083915207.1

4. 3-oxoacyl-[acyl-carrier-protein] synthase (n-C6:0), EC 2.3.1.86
   Butyryl-ACP (n-C4:0ACP) + H+ + Malonyl-[acyl-carrier protein] → 3-Oxohexanoyl-[acyl-carrier protein] + Acyl carrier protein + CO2  (cytosol)
   Genes: WP_040493088.1 or WP_040493091.1 or WP_040494930.1

5. 3-oxoacyl-[acyl-carrier-protein] reductase (n-C6:0), EC 2.3.1.86
   3-Oxohexanoyl-[acyl-carrier protein] + H+ + NADPH ⇌ (R)-3-Hydroxyhexanoyl-[acyl-carrier protein] + NADP+  (cytosol)
   Genes: WP_040493317.1 or WP_040493390.1 or WP_040494342.1 or WP_051062950.1 or WP_083914688.1

6. 3-hydroxyacyl-[acyl-carrier-protein] dehydratase (n-C6:0), EC 4.2.1.59
   (R)-3-Hydroxyhexanoyl-[acyl-carrier protein] → H2O + Trans-Hex-2-enoyl-[acyl-carrier protein]  (cytosol)
   Genes: WP_040493092.1

7. Enoyl-[acyl-carrier-protein] reductase (NADH) (n-C6:0), EC 2.3.1.-
   H+ + NADH + Trans-Hex-2-enoyl-[acyl-carrier protein] → Hexanoyl-ACP (n-C6:0ACP) + NAD+  (cytosol)
   Genes: WP_083915207.1

8. 3-oxoacyl-[acyl-carrier-protein] synthase (n-C8:0), EC 2.3.1.86
   H+ + Hexanoyl-ACP (n-C6:0ACP) + Malonyl-[acyl-carrier protein] → 3-Oxooctanoyl-[acyl-carrier protein] + Acyl carrier protein + CO2  (cytosol)
   Genes: WP_040493088.1 or WP_040493091.1 or WP_040494930.1

9. 3-oxoacyl-[acyl-carrier-protein] reductase (n-C8:0), EC 2.3.1.86
   3-Oxooctanoyl-[acyl-carrier protein] + H+ + NADPH ⇌ (R)-3-Hydroxyoctanoyl-[acyl-carrier protein] + NADP+  (cytosol)
   Genes: WP_040493317.1 or WP_040493390.1 or WP_040494342.1 or WP_051062950.1 or WP_083914688.1

10. 3-hydroxyacyl-[acyl-carrier-protein] dehydratase (n-C8:0), EC 4.2.1.59
   (R)-3-Hydroxyoctanoyl-[acyl-carrier protein] → H2O + Trans-Oct-2-enoyl-[acyl-carrier protein]  (cytosol)
   Genes: WP_040493092.1

11. Enoyl-[acyl-carrier-protein] reductase (NADH) (n-C8:0), EC 2.3.1.-
   H+ + NADH + Trans-Oct-2-enoyl-[acyl-carrier protein] → NAD+ + Octanoyl-ACP (n-C8:0ACP)  (cytosol)
   Genes: WP_083915207.1

12. 3-oxoacyl-[acyl-carrier-protein] synthase (n-C10:0), EC 2.3.1.86
   H+ + Malonyl-[acyl-carrier protein] + Octanoyl-ACP (n-C8:0ACP) → 3-Oxodecanoyl-[acyl-carrier protein] + Acyl carrier protein + CO2  (cytosol)
   Genes: WP_040493088.1 or WP_040493091.1 or WP_040494930.1

13. 3-oxoacyl-[acyl-carrier-protein] reductase (n-C10:0), EC 2.3.1.86
   3-Oxodecanoyl-[acyl-carrier protein] + H+ + NADPH ⇌ (R)-3-Hydroxydecanoyl-[acyl-carrier protein] + NADP+  (cytosol)
   Genes: WP_040493317.1 or WP_040493390.1 or WP_040494342.1 or WP_051062950.1 or WP_083914688.1

14. 3-hydroxyacyl-[acyl-carrier-protein] dehydratase (n-C10:0), EC 4.2.1.59
   (R)-3-Hydroxydecanoyl-[acyl-carrier protein] → H2O + Trans-Dec-2-enoyl-[acyl-carrier protein]  (cytosol)
   Genes: WP_040493092.1

15. Enoyl-[acyl-carrier-protein] reductase (NADH) (n-C10:0), EC 2.3.1.-
   H+ + NADH + Trans-Dec-2-enoyl-[acyl-carrier protein] → Decanoyl-ACP (n-C10:0ACP) + NAD+  (cytosol)
   Genes: WP_083915207.1

16. 3-oxoacyl-[acyl-carrier-protein] synthase (n-C12:0), EC 2.3.1.86
   Decanoyl-ACP (n-C10:0ACP) + H+ + Malonyl-[acyl-carrier protein] → 3-Oxododecanoyl-[acyl-carrier protein] + Acyl carrier protein + CO2  (cytosol)
   Genes: WP_040493088.1 or WP_040493091.1 or WP_040494930.1

17. 3-oxoacyl-[acyl-carrier-protein] reductase (n-C12:0), EC 2.3.1.86
   3-Oxododecanoyl-[acyl-carrier protein] + H+ + NADPH ⇌ (R)-3-Hydroxydodecanoyl-[acyl-carrier protein] + NADP+  (cytosol)
   Genes: WP_040493317.1 or WP_040493390.1 or WP_040494342.1 or WP_051062950.1 or WP_083914688.1

18. 3-hydroxyacyl-[acyl-carrier-protein] dehydratase (n-C12:0), EC 4.2.1.59
   (R)-3-Hydroxydodecanoyl-[acyl-carrier protein] → H2O + Trans-Dodec-2-enoyl-[acyl-carrier protein]  (cytosol)
   Genes: WP_040493092.1

19. Enoyl-[acyl-carrier-protein] reductase (NADH) (n-C12:0), EC 2.3.1.-
   H+ + NADH + Trans-Dodec-2-enoyl-[acyl-carrier protein] → Dodecanoyl-ACP (n-C12:0ACP) + NAD+  (cytosol)
   Genes: WP_083915207.1

20. 3-oxoacyl-[acyl-carrier-protein] synthase (n-C14:0), EC 2.3.1.86
   Dodecanoyl-ACP (n-C12:0ACP) + H+ + Malonyl-[acyl-carrier protein] → 3-Oxotetradecanoyl-[acyl-carrier protein] + Acyl carrier protein + CO2  (cytosol)
   Genes: WP_040493088.1 or WP_040493091.1 or WP_040494930.1

21. 3-oxoacyl-[acyl-carrier-protein] reductase (n-C14:0), EC 2.3.1.86
   3-Oxotetradecanoyl-[acyl-carrier protein] + H+ + NADPH ⇌ (R)-3-Hydroxytetradecanoyl-[acyl-carrier protein] + NADP+  (cytosol)
   Genes: WP_040493317.1 or WP_040493390.1 or WP_040494342.1 or WP_051062950.1 or WP_083914688.1

22. 3-hydroxyacyl-[acyl-carrier-protein] dehydratase (n-C14:0), EC 4.2.1.59
   (R)-3-Hydroxytetradecanoyl-[acyl-carrier protein] → H2O + Trans-Tetradec-2-enoyl-[acyl-carrier protein]  (cytosol)
   Genes: WP_040493092.1

23. Enoyl-[acyl-carrier-protein] reductase (NADH) (n-C14:0), EC 2.3.1.-
   H+ + NADH + Trans-Tetradec-2-enoyl-[acyl-carrier protein] → Myristoyl-ACP (n-C14:0ACP) + NAD+  (cytosol)
   Genes: WP_083915207.1

24. 3-oxoacyl-[acyl-carrier-protein] synthase (n-C16:0), EC 2.3.1.86
   H+ + Malonyl-[acyl-carrier protein] + Myristoyl-ACP (n-C14:0ACP) → 3-Oxohexadecanoyl-[acyl-carrier protein] + Acyl carrier protein + CO2  (cytosol)
   Genes: WP_040493088.1 or WP_040493091.1 or WP_040494930.1

25. 3-oxoacyl-[acyl-carrier-protein] reductase (n-C16:0), EC 2.3.1.86
   3-Oxohexadecanoyl-[acyl-carrier protein] + H+ + NADPH ⇌ R-3-hydroxypalmitoyl-[acyl-carrier protein] + NADP+  (cytosol)
   Genes: WP_040493317.1 or WP_040493390.1 or WP_040494342.1 or WP_051062950.1 or WP_083914688.1

26. 3-hydroxyacyl-[acyl-carrier-protein] dehydratase (n-C16:0), EC 4.2.1.59
   R-3-hydroxypalmitoyl-[acyl-carrier protein] → H2O + Trans-Hexadec-2-enoyl-[acyl-carrier protein]  (cytosol)
   Genes: WP_040493092.1

27. Enoyl-[acyl-carrier-protein] reductase (NADH) (n-C16:0), EC 1.3.1.9
   H+ + NADH + Trans-Hexadec-2-enoyl-[acyl-carrier protein] → NAD+ + Palmitoyl-ACP (n-C16:0ACP)  (cytosol)
   Genes: WP_083915207.1

28. 3-oxoacyl-[acyl-carrier-protein] synthase (n-C18:0), EC 2.3.1.41
   H+ + Malonyl-[acyl-carrier protein] + Palmitoyl-ACP (n-C16:0ACP) → 3-Oxooctadecanoyl-[acyl-carrier protein] + Acyl carrier protein + CO2  (cytosol)
   Genes: WP_040493088.1 or WP_040493091.1 or WP_040494930.1

29. 3-oxoacyl-[acyl-carrier-protein] reductase (n-C18:0), EC 1.1.1.100
   3-Oxooctadecanoyl-[acyl-carrier protein] + H+ + NADPH ⇌ (R)-3-Hydroxyoctadecanoyl-[acyl-carrier protein] + NADP+  (cytosol)
   Genes: WP_040493317.1 or WP_040493390.1 or WP_040494342.1 or WP_051062950.1 or WP_083914688.1

30. 3-hydroxyacyl-[acyl-carrier-protein] dehydratase (n-C18:0), EC 4.2.1.61
   (R)-3-Hydroxyoctadecanoyl-[acyl-carrier protein] → H2O + Trans-octadec-2-enoyl-[acyl-carrier protein]  (cytosol)
   Genes: WP_040493092.1

31. Enoyl-[acyl-carrier-protein] reductase (NADH) (n-C18:0), EC 1.3.1.9
   H+ + NADH + Trans-octadec-2-enoyl-[acyl-carrier protein] → NAD+ + Octadecanoyl-ACP (n-C18:0ACP)  (cytosol)
   Genes: WP_083915207.1

32. Acyl-[acyl-carrier-protein] synthetase (n-C14:0), EC 6.2.1.20
   Acyl carrier protein + ATP + Tetradecanoate (n-C14:0) → AMP + Myristoyl-ACP (n-C14:0ACP) + Diphosphate  (cytosol)
   Genes: WP_051062643.1 or WP_051062782.1

33. Acyl-[acyl-carrier-protein] synthetase  (n-C14:1), EC 6.2.1.20
   Acyl carrier protein + ATP + Tetradecenoate (n-C14:1) → AMP + Diphosphate + Cis-tetradec-7-enoyl-[acyl-carrier protein] (n-C14:1)  (cytosol)
   Genes: WP_051062643.1 or WP_051062782.1

34. 3-oxoacyl-[acyl-carrier-protein] synthase (n-C16:1), EC 2.3.1.41
   H+ + Malonyl-[acyl-carrier protein] + Cis-tetradec-7-enoyl-[acyl-carrier protein] (n-C14:1) → 3-oxo-cis-palm-9-eoyl-[acyl-carrier protein] + Acyl carrier protein + CO2  (cytosol)
   Genes: WP_040493088.1 or WP_040493091.1 or WP_040494930.1

35. 3-oxoacyl-[acyl-carrier-protein] reductase (n-C16:1), EC 1.1.1.100
   3-oxo-cis-palm-9-eoyl-[acyl-carrier protein] + H+ + NADPH → (R)-3-hydroxy-cis-palm-9-eoyl-[acyl-carrier protein] + NADP+  (cytosol)
   Genes: WP_040493317.1 or WP_040493390.1 or WP_040494342.1 or WP_051062950.1 or WP_083914688.1

36. 3-hydroxyacyl-[acyl-carrier-protein] dehydratase (n-C16:1), EC 4.2.1.61
   (R)-3-hydroxy-cis-palm-9-eoyl-[acyl-carrier protein] → H2O + Trans-3-cis-9-palmitoleoyl-[acyl-carrier protein]  (cytosol)
   Genes: WP_040493092.1

37. Enoyl-[acyl-carrier-protein] reductase (NADH) (n-C16:1), EC 1.3.1.9
   H+ + NADH + Trans-3-cis-9-palmitoleoyl-[acyl-carrier protein] → Cis-hexadec-9-enoyl-[acyl-carrier protein] (n-C16:1) + NAD+  (cytosol)
   Genes: WP_083915207.1

38. 3-oxoacyl-[acyl-carrier-protein] synthase (n-C18:1), EC 2.3.1.179
   H+ + Cis-hexadec-9-enoyl-[acyl-carrier protein] (n-C16:1) + Malonyl-[acyl-carrier protein] → 3-oxo-cis-vacc-11-enoyl-[acyl-carrier protein] + Acyl carrier protein + CO2  (cytosol)
   Genes: WP_040493088.1 or WP_040493091.1 or WP_040494930.1

39. 3-oxoacyl-[acyl-carrier-protein] reductase (n-C18:1), EC 1.1.1.100
   3-oxo-cis-vacc-11-enoyl-[acyl-carrier protein] + H+ + NADPH → (R)-3-hydroxy-cis-vacc-11-enoyl-[acyl-carrier protein] + NADP+  (cytosol)
   Genes: WP_040493317.1 or WP_040493390.1 or WP_040494342.1 or WP_051062950.1 or WP_083914688.1

40. 3-hydroxyacyl-[acyl-carrier-protein] dehydratase (n-C18:1), EC 4.2.1.61
   (R)-3-hydroxy-cis-vacc-11-enoyl-[acyl-carrier protein] → H2O + Trans-3-cis-11-vacceoyl-[acyl-carrier protein]  (cytosol)
   Genes: WP_040493092.1

41. Enoyl-[acyl-carrier-protein] reductase (NADH) (n-C18:1), EC 1.3.1.9
   H+ + NADH + Trans-3-cis-11-vacceoyl-[acyl-carrier protein] → NAD+ + Cis-octadec-11-enoyl-[acyl-carrier protein] (n-C18:1)  (cytosol)
   Genes: WP_083915207.1

42. Acyl-[acyl-carrier-protein] synthetase  (n-C16:0), EC 6.2.1.20
   Acyl carrier protein + ATP + Hexadecanoate (n-C16:0) → AMP + Palmitoyl-ACP (n-C16:0ACP) + Diphosphate  (cytosol)
   Genes: WP_051062643.1 or WP_051062782.1

43. Acyl-[acyl-carrier-protein] synthetase  (n-C16:1)
   Acyl carrier protein + ATP + Hexadecenoate (n-C16:1) → AMP + Cis-hexadec-9-enoyl-[acyl-carrier protein] (n-C16:1) + Diphosphate  (cytosol)
   Genes: WP_051062643.1 or WP_051062782.1

44. Acyl-[acyl-carrier-protein] synthetase  (n-C18:1)
   Acyl carrier protein + ATP + Octadecenoate (n-C18:1) → AMP + Cis-octadec-11-enoyl-[acyl-carrier protein] (n-C18:1) + Diphosphate  (cytosol)
   Genes: WP_051062643.1 or WP_051062782.1

45. Acyl-[acyl-carrier-protein] synthetase  (n-C18:0), EC 6.2.1.20
   Acyl carrier protein + ATP + Octadecanoate (n-C18:0) → AMP + Octadecanoyl-ACP (n-C18:0ACP) + Diphosphate  (cytosol)
   Genes: WP_051062643.1 or WP_051062782.1

46. Acyl-[acyl-carrier-protein] synthetase  (n-C12:0), EC 6.2.1.
   Acyl carrier protein + ATP + Dodecanoate (n-C12:0) → AMP + Dodecanoyl-ACP (n-C12:0ACP) + Diphosphate  (cytosol)
   Genes: WP_051062643.1 or WP_051062782.1

47. Acyl-[acyl-carrier-protein] synthetase  (n-C10:0), EC 6.2.1.20
   Acyl carrier protein + ATP + Decanoate (n-C10:0) → AMP + Decanoyl-ACP (n-C10:0ACP) + Diphosphate  (cytosol)
   Genes: WP_051062643.1 or WP_051062782.1

48. Acyl-[acyl-carrier-protein] synthetase  (n-C8:0), EC 6.2.1.
   Acyl carrier protein + ATP + Octanoate (n-C8:0) → AMP + Octanoyl-ACP (n-C8:0ACP) + Diphosphate  (cytosol)
   Genes: WP_051062643.1 or WP_051062782.1

49. Trans-2-decenoyl-ACP isomerase
   Trans-Dec-2-enoyl-[acyl-carrier protein] ⇌ Cis-dec-3-enoyl-[acyl-carrier protein] (n-C10:1)  (cytosol)

50. 3-oxoacyl-[acyl-carrier-protein] synthase (n-C12:1), EC 2.3.1.41
   Cis-dec-3-enoyl-[acyl-carrier protein] (n-C10:1) + H+ + Malonyl-[acyl-carrier protein] → 3-oxo-cis-dodec-5-enoyl-[acyl-carrier protein] + Acyl carrier protein + CO2  (cytosol)
   Genes: WP_040493088.1 or WP_040493091.1 or WP_040494930.1

51. 3-oxoacyl-[acyl-carrier-protein] reductase (n-C12:1), EC 1.1.1.100
   3-oxo-cis-dodec-5-enoyl-[acyl-carrier protein] + H+ + NADPH → (R)-3-hydroxy-cis-dodec-5-enoyl-[acyl-carrier protein] + NADP+  (cytosol)
   Genes: WP_040493317.1 or WP_040493390.1 or WP_040494342.1 or WP_051062950.1 or WP_083914688.1

52. 3-hydroxyacyl-[acyl-carrier-protein] dehydratase (n-C12:1), EC 4.2.1.61
   (R)-3-hydroxy-cis-dodec-5-enoyl-[acyl-carrier protein] → H2O + Trans-3-cis-5-dodecenoyl-[acyl-carrier protein]  (cytosol)
   Genes: WP_040493092.1

53. Enoyl-[acyl-carrier-protein] reductase (NADH) (n-C12:1), EC 1.3.1.9
   H+ + NADH + Trans-3-cis-5-dodecenoyl-[acyl-carrier protein] → Cis-dodec-5-enoyl-[acyl-carrier protein] (n-C12:1) + NAD+  (cytosol)
   Genes: WP_083915207.1

54. 3-oxoacyl-[acyl-carrier-protein] synthase (n-C14:1), EC 2.3.1.41
   Cis-dodec-5-enoyl-[acyl-carrier protein] (n-C12:1) + H+ + Malonyl-[acyl-carrier protein] → 3-oxo-cis-myristol-7-eoyl-[acyl-carrier protein] + Acyl carrier protein + CO2  (cytosol)
   Genes: WP_040493088.1 or WP_040493091.1 or WP_040494930.1

55. 3-oxoacyl-[acyl-carrier-protein] reductase (n-C14:1), EC 1.1.1.100
   3-oxo-cis-myristol-7-eoyl-[acyl-carrier protein] + H+ + NADPH → (R)-3-hydroxy-cis-myristol-7-eoyl-[acyl-carrier protein] + NADP+  (cytosol)
   Genes: WP_040493317.1 or WP_040493390.1 or WP_040494342.1 or WP_051062950.1 or WP_083914688.1

56. 3-hydroxyacyl-[acyl-carrier-protein] dehydratase (n-C14:1), EC 4.2.1.61
   (R)-3-hydroxy-cis-myristol-7-eoyl-[acyl-carrier protein] → H2O + Trans-3-cis-7-myristoleoyl-[acyl-carrier protein]  (cytosol)
   Genes: WP_040493092.1

57. Enoyl-[acyl-carrier-protein] reductase (NADH) (n-C14:1), EC 1.3.1.9
   H+ + NADH + Trans-3-cis-7-myristoleoyl-[acyl-carrier protein] → NAD+ + Cis-tetradec-7-enoyl-[acyl-carrier protein] (n-C14:1)  (cytosol)
   Genes: WP_083915207.1

58. D-alanine-D-alanine ligase (reversible), EC 6.3.2.4
   2 D-Alanine + ATP ⇌ ADP + D-Alanyl-D-alanine + H+ + Phosphate  (cytosol)
   Genes: WP_040493997.1 or WP_051063401.1

59. UDP-N-acetylmuramoyl-L-alanyl-D-glutamyl-meso-2,6-diaminopimeloyl-D-alanyl-D-alanine synthetase, EC 6.3.2.10
   D-Alanyl-D-alanine + ATP + UDP-N-acetylmuramoyl-L-alanyl-D-gamma-glutamyl-meso-2,6-diaminopimelate → ADP + H+ + Phosphate + UDP-N-acetylmuramoyl-L-alanyl-D-glutamyl-meso-2,6-diaminopimeloyl-D-alanyl-D-alanine  (cytosol)
   Genes: WP_040496144.1

60. Phospho-N-acetylmuramoyl-pentapeptide-transferase (meso-2,6-diaminopimelate), EC 2.7.8.13
   Undecaprenyl phosphate + UDP-N-acetylmuramoyl-L-alanyl-D-glutamyl-meso-2,6-diaminopimeloyl-D-alanyl-D-alanine → Undecaprenyl-diphospho-N-acetylmuramoyl-L-alanyl-D-glutamyl-meso-2,6-diaminopimeloyl-D-alanyl-D-alanine + UMP  (cytosol)
   Genes: WP_083914822.1

61. UDP-N-acetylglucosamine-N-acetylmuramyl-(pentapeptide)pyrophosphoryl-undecaprenol N-acetylglucosamine transferase, EC 2.4.1.227
   UDP-N-acetyl-D-glucosamine + Undecaprenyl-diphospho-N-acetylmuramoyl-L-alanyl-D-glutamyl-meso-2,6-diaminopimeloyl-D-alanyl-D-alanine → H+ + Undecaprenyl-diphospho-N-acetylmuramoyl-(N-acetylglucosamine)-L-ala-D-glu-meso-2,6-diaminopimeloyl-D-ala-D-ala + UDP  (cytosol)
   Genes: WP_040493998.1

62. Ethanolamine ammonia-lyase, EC 4.3.1.7
   Ethanolamine → Acetaldehyde + Ammonium  (cytosol)

63. Fatty-acid-CoA ligase (decanoate transport via vectoral Co-A coupling)
   ATP [cytosol] + CoA [cytosol] + Decanoate (n-C10:0) [periplasm] + H+ [periplasm] → AMP [cytosol] + Decanoyl-CoA (n-C10:0CoA) [cytosol] + H+ [cytosol] + Diphosphate [cytosol]
   Genes: WP_040493522.1 or WP_040494450.1 or WP_040495105.1 or WP_051062968.1 or WP_051063430.1 or WP_083914135.1

64. Fatty-acid-CoA thioesterase (decanoate), EC 3.1.2.2
   Decanoyl-CoA (n-C10:0CoA) + H2O → CoA + Decanoate (n-C10:0) + H+  (cytosol)
   Genes: WP_051062754.1

65. Fatty-acid-CoA ligase (dodecanoate transport via vectoral Co-A coupling)
   ATP [cytosol] + CoA [cytosol] + Dodecanoate (n-C12:0) [periplasm] + H+ [periplasm] → AMP [cytosol] + Dodecanoyl-CoA (n-C12:0CoA) [cytosol] + H+ [cytosol] + Diphosphate [cytosol]
   Genes: WP_040493522.1 or WP_040494450.1 or WP_040495105.1 or WP_051062968.1 or WP_051063430.1 or WP_083914135.1

66. Fatty-acid-CoA thioesterase (dodecanoate), EC 3.1.2.2
   Dodecanoyl-CoA (n-C12:0CoA) + H2O → CoA + Dodecanoate (n-C12:0) + H+  (cytosol)
   Genes: WP_051062754.1

67. Fatty-acid-CoA ligase (tetradecanoate transport via vectoral Co-A coupling)
   ATP [cytosol] + CoA [cytosol] + H+ [periplasm] + Tetradecanoate (n-C14:0) [periplasm] → AMP [cytosol] + H+ [cytosol] + Diphosphate [cytosol] + Tetradecanoyl-CoA (n-C14:0CoA) [cytosol]
   Genes: WP_040493522.1 or WP_040494450.1 or WP_040495105.1 or WP_051062968.1 or WP_051063430.1 or WP_083914135.1

68. Fatty-acid-CoA thioesterase (tetradecanoate), EC 3.1.2.2
   H2O + Tetradecanoyl-CoA (n-C14:0CoA) → CoA + H+ + Tetradecanoate (n-C14:0)  (cytosol)
   Genes: WP_051062754.1

69. Fatty-acid-CoA ligase (tetradecenoate transport via vectoral Co-A coupling)
   ATP [cytosol] + CoA [cytosol] + H+ [periplasm] + Tetradecenoate (n-C14:1) [periplasm] → AMP [cytosol] + H+ [cytosol] + Diphosphate [cytosol] + Tetradecenoyl-CoA (n-C14:1CoA) [cytosol]
   Genes: WP_040493522.1 or WP_040494450.1 or WP_040495105.1 or WP_051062968.1 or WP_083914135.1

70. Fatty-acid-CoA thioesterase (tetradecenoate)
   H2O + Tetradecenoyl-CoA (n-C14:1CoA) → CoA + H+ + Tetradecenoate (n-C14:1)  (cytosol)
   Genes: WP_051062754.1

71. Fatty-acid-CoA ligase (hexadecanoate transport via vectoral Co-A coupling)
   ATP [cytosol] + CoA [cytosol] + H+ [periplasm] + Hexadecanoate (n-C16:0) [periplasm] → AMP [cytosol] + H+ [cytosol] + Palmitoyl-CoA (n-C16:0CoA) [cytosol] + Diphosphate [cytosol]
   Genes: WP_040493522.1 or WP_040494450.1 or WP_040495105.1 or WP_051062968.1 or WP_051063430.1 or WP_083914135.1

72. Fatty-acid-CoA thioesterase (hexadecanoate), EC 3.1.2.22
   H2O + Palmitoyl-CoA (n-C16:0CoA) → CoA + H+ + Hexadecanoate (n-C16:0)  (cytosol)
   Genes: WP_051062754.1

73. Fatty-acid-CoA ligase (hexadecenoate transport via vectoral Co-A coupling)
   ATP [cytosol] + CoA [cytosol] + H+ [periplasm] + Hexadecenoate (n-C16:1) [periplasm] → AMP [cytosol] + H+ [cytosol] + Hexadecenoyl-CoA (n-C16:1CoA) [cytosol] + Diphosphate [cytosol]
   Genes: WP_040493522.1 or WP_040494450.1 or WP_040495105.1 or WP_051062968.1 or WP_083914135.1

74. Fatty-acid-CoA thioesterase (hexadecenoate)
   H2O + Hexadecenoyl-CoA (n-C16:1CoA) → CoA + H+ + Hexadecenoate (n-C16:1)  (cytosol)
   Genes: WP_051062754.1

75. Fatty-acid-CoA ligase (octadecanoate transport via vectoral Co-A coupling)
   ATP [cytosol] + CoA [cytosol] + H+ [periplasm] + Octadecanoate (n-C18:0) [periplasm] → AMP [cytosol] + H+ [cytosol] + Diphosphate [cytosol] + Stearoyl-CoA (n-C18:0CoA) [cytosol]
   Genes: WP_040493522.1 or WP_040494450.1 or WP_040495105.1 or WP_051062968.1 or WP_083914135.1

76. Fatty-acid-CoA thioesterase (octadecanoate), EC 3.1.2.2
   H2O + Stearoyl-CoA (n-C18:0CoA) → CoA + H+ + Octadecanoate (n-C18:0)  (cytosol)
   Genes: WP_051062754.1

77. Fatty-acid-CoA ligase (octadecenoate transport via vectoral Co-A coupling)
   ATP [cytosol] + CoA [cytosol] + H+ [periplasm] + Octadecenoate (n-C18:1) [periplasm] → AMP [cytosol] + H+ [cytosol] + Octadecenoyl-CoA (n-C18:1CoA) [cytosol] + Diphosphate [cytosol]
   Genes: WP_040493522.1 or WP_040494450.1 or WP_040495105.1 or WP_051062968.1 or WP_083914135.1

78. Fatty-acid-CoA thioesterase (octadecenoate)
   H2O + Octadecenoyl-CoA (n-C18:1CoA) → CoA + H+ + Octadecenoate (n-C18:1)  (cytosol)
   Genes: WP_051062754.1

79. Fatty-acid-CoA ligase (hexanoate transport via vectoral Co-A coupling)
   ATP [cytosol] + CoA [cytosol] + H+ [periplasm] + Hexanoate (n-C6:0) [periplasm] → AMP [cytosol] + H+ [cytosol] + Hexanoyl-CoA (n-C6:0CoA) [cytosol] + Diphosphate [cytosol]
   Genes: WP_040493522.1 or WP_040494450.1 or WP_040495105.1 or WP_051062968.1 or WP_051063430.1 or WP_083914135.1

80. Fatty-acid-CoA thioesterase (hexanoate)
   H2O + Hexanoyl-CoA (n-C6:0CoA) → CoA + H+ + Hexanoate (n-C6:0)  (cytosol)
   Genes: WP_051062754.1

81. Fatty-acid-CoA ligase (octanoate transport via vectoral Co-A coupling)
   ATP [cytosol] + CoA [cytosol] + H+ [periplasm] + Octanoate (n-C8:0) [periplasm] → AMP [cytosol] + H+ [cytosol] + Octanoyl-CoA (n-C8:0CoA) [cytosol] + Diphosphate [cytosol]
   Genes: WP_040493522.1 or WP_040494450.1 or WP_040495105.1 or WP_051062968.1 or WP_051063430.1 or WP_083914135.1

82. Fatty-acid-CoA thioesterase (octanoate)
   H2O + Octanoyl-CoA (n-C8:0CoA) → CoA + H+ + Octanoate (n-C8:0)  (cytosol)
   Genes: WP_051062754.1

83. Glucosamine-1-phosphate N-acetyltransferase, EC 2.3.1.157
   Acetyl-CoA + D-Glucosamine 1-phosphate → N-Acetyl-D-glucosamine 1-phosphate + CoA + H+  (cytosol)
   Genes: WP_051062175.1

84. UDP-N-acetylglucosamine diphosphorylase, EC 2.7.7.23
   N-Acetyl-D-glucosamine 1-phosphate + H+ + UTP → Diphosphate + UDP-N-acetyl-D-glucosamine  (cytosol)
   Genes: WP_051062175.1

85. UDP-N-acetylglucosamine 1-carboxyvinyltransferase, EC 2.5.1.7
   Phosphoenolpyruvate + UDP-N-acetyl-D-glucosamine → Phosphate + UDP-N-acetyl-3-O-(1-carboxyvinyl)-D-glucosamine  (cytosol)
   Genes: WP_040495337.1

86. UDP-N-acetylenolpyruvoylglucosamine reductase, EC 1.3.1.98
   H+ + NADPH + UDP-N-acetyl-3-O-(1-carboxyvinyl)-D-glucosamine → NADP+ + UDP-N-acetylmuramate  (cytosol)
   Genes: WP_051062927.1

87. UDP-N-acetylmuramoyl-L-alanine synthetase, EC 6.3.2.8
   L-Alanine + ATP + UDP-N-acetylmuramate → ADP + H+ + Phosphate + UDP-N-acetylmuramoyl-L-alanine  (cytosol)
   Genes: WP_051062928.1

88. UDP-N-acetylmuramoyl-L-alanyl-D-glutamate synthetase, EC 6.3.2.9
   ATP + D-Glutamate + UDP-N-acetylmuramoyl-L-alanine → ADP + H+ + Phosphate + UDP-N-acetylmuramoyl-L-alanyl-D-glutamate  (cytosol)
   Genes: WP_040494000.1

89. UDP-N-acetylmuramoyl-L-alanyl-D-glutamyl-meso-2,6-diaminopimelate synthetase, EC 6.3.2.13
   Meso-2,6-Diaminoheptanedioate + ATP + UDP-N-acetylmuramoyl-L-alanyl-D-glutamate → ADP + H+ + Phosphate + UDP-N-acetylmuramoyl-L-alanyl-D-gamma-glutamyl-meso-2,6-diaminopimelate  (cytosol)
   Genes: WP_051062930.1

90. Alpha-D-glucose cytidylyltransferase, EC 2.7.7.33
   CTP + D-Glucose 1-phosphate + H+ ⇌ Diphosphate + CDP-glucose  (cytosol)
   Genes: WP_040491419.1

91. CDP glucose 4 6 dehydratase, EC 4.2.1.45
   CDP-glucose → H2O + CDP-4-dehydro-6-deoxy-D-glucose  (cytosol)

92. CDP 4 dehydro 6 deoxyglucose reductase
   H+ + NADH + CDP-4-dehydro-6-deoxy-D-glucose → H2O + NAD+ + CDP-4-dehydro-3-6-dideoxy-D-glucose  (cytosol)

93. CDP abequose synthase
   H+ + NADH + CDP-4-dehydro-3-6-dideoxy-D-glucose → NAD+ + CDP-abequose  (cytosol)

94. Glucose-1-phosphate thymidylyltransferase, EC 2.7.7.24
   DTTP + D-Glucose 1-phosphate + H+ → DTDPglucose + Diphosphate  (cytosol)
   Genes: WP_040491419.1 or WP_040492050.1 or WP_083914771.1

95. DTDPglucose 4,6-dehydratase, EC 4.2.1.46
   DTDPglucose → DTDP-4-dehydro-6-deoxy-D-glucose + H2O  (cytosol)
   Genes: WP_040492019.1 or WP_051062992.1 or WP_083914769.1 or WP_083915141.1

96. DTDP-4-dehydrorhamnose 3,5-epimerase, EC 5.1.3.13
   DTDP-4-dehydro-6-deoxy-D-glucose → DTDP-4-dehydro-6-deoxy-L-mannose  (cytosol)
   Genes: WP_040491418.1 or WP_040492017.1

97. DTDP-4-dehydrorhamnose reductase, EC 1.1.1.133
   DTDP-4-dehydro-6-deoxy-L-mannose + H+ + NADPH → DTDP-L-rhamnose + NADP+  (cytosol)
   Genes: WP_040492021.1

98. UTP-glucose-1-phosphate uridylyltransferase (irreversible), EC 2.7.7.9
   D-Glucose 1-phosphate + H+ + UTP → Diphosphate + UDPglucose  (cytosol)
   Genes: WP_083915102.1

99. UDPglucose 6-dehydrogenase, EC 1.1.1.22
   H2O + 2 NAD+ + UDPglucose → 3 H+ + 2 NADH + UDP-D-glucuronate  (cytosol)
   Genes: WP_040492936.1 or WP_051062413.1

100. Glutamine-fructose-6-phosphate transaminase, EC 2.6.1.16
   D-Fructose 6-phosphate + L-Glutamine → D-Glucosamine 6-phosphate + L-Glutamate  (cytosol)
   Genes: WP_040495107.1

101. Phosphoglucosamine mutase, EC 5.4.2.10
   D-Glucosamine 1-phosphate ⇌ D-Glucosamine 6-phosphate  (cytosol)
   Genes: WP_040495097.1

102. Glutamate racemase, EC 5.1.1.3
   D-Glutamate ⇌ L-Glutamate  (cytosol)
   Genes: WP_040493367.1

103. Myo-inositol 1-phosphatase, EC 3.1.3.25
   H2O + 1D-myo-Inositol 1-phosphate → Myo-Inositol + Phosphate  (cytosol)
   Genes: WP_083914967.1 or WP_083915034.1

104. Murein polymerizing transglycosylase
   2 Undecaprenyl-diphospho-N-acetylmuramoyl-(N-acetylglucosamine)-L-ala-D-glu-meso-2,6-diaminopimeloyl-D-ala-D-ala → 2 H+ + Two linked disacharide pentapeptide murein units (uncrosslinked, middle of chain) + 2 Undecaprenyl diphosphate  (extracellular space)
   Genes: WP_083914339.1

105. Murein crosslinking transpeptidase 1A:(A2pm->D-ala) (periplasm)
   Two linked disacharide pentapeptide murein units (uncrosslinked, middle of chain) → D-Alanine + Two disacharide linked murein units, pentapeptide crosslinked tetrapeptide (A2pm->D-ala) (middle of chain)  (extracellular space)
   Genes: WP_083914339.1

106. Murein crosslinking transpeptidase 1B:(A2pm->A2pm) (periplasm)
   Two linked disacharide pentapeptide murein units (uncrosslinked, middle of chain) → D-Alanyl-D-alanine + Two disacharide linked murein units, pentapeptide corsslinked tripeptide (A2pm->A2pm) (middle of chain)  (extracellular space)
   Genes: WP_083914339.1

107. Murein polymerizing transglycosylase 2 (three linked units)
   Two linked disacharide pentapeptide murein units (uncrosslinked, middle of chain) + Undecaprenyl-diphospho-N-acetylmuramoyl-(N-acetylglucosamine)-L-ala-D-glu-meso-2,6-diaminopimeloyl-D-ala-D-ala → H+ + Three linked disacharide pentapeptide murein units (uncrosslinked, middle of chain) + Undecaprenyl diphosphate  (extracellular space)
   Genes: WP_083914339.1

108. Murein crosslinking transpeptidase 1A:(A2pm->D-ala) (periplasm)
   Three linked disacharide pentapeptide murein units (uncrosslinked, middle of chain) → 2 D-Alanine + Three disacharide linked murein units (pentapeptide crosslinked tetrapeptide (A2pm->D-ala) tetrapeptide corsslinked tetrapeptide (A2pm->D-ala)) (middle of chain)  (extracellular space)
   Genes: WP_083914339.1

109. Undecaprenyl-diphosphatase (periplasm)
   H2O + Undecaprenyl diphosphate → H+ + Phosphate + Undecaprenyl phosphate  (extracellular space)
   Genes: WP_040495447.1 or WP_083914984.1

110. O-antigen Acetyl-Transferase
   Acetyl-CoA + Undecaprenyl diphosphate galactose-rhamnose-mannose-abequose → CoA + Undecaprenyl diphosphate galactose-rhamnose-mannose-abequose-acetyl  (cytosol)

111. Undecaprenyl-diphosphatase
   H2O + Undecaprenyl diphosphate → H+ + Phosphate + Undecaprenyl phosphate  (cytosol)
   Genes: WP_040495447.1 or WP_083914984.1

112. GDP-mannose phyrophosphatase, EC 3.6.1.21
   GDP-D-mannose + H2O → GMP + 2 H+ + D-Mannose 1-phosphate  (cytosol)

113. Mannose-1-phosphate guanylyltransferase (GDP), EC 2.7.7.22
   GDP + H+ + D-Mannose 1-phosphate → GDP-D-mannose + Phosphate  (cytosol)
   Genes: WP_040492028.1